A pathway in Equus caballus.

How the pathway is wired (the order is not curated; it follows the arrows of the diagram):
1. (F12, KLKB1, Zinc, KLK1) -> F12
2. VWF -> (Factor VIII A1, F8)
3. (Factor VIII A1, F8) -> F8
4. F11 -> F11 (catalysed by F12)
5. F9 -> F9 (catalysed by F11)
6. F7 -> F7 (promoted by F3)
7. F10 -> F10 (catalysed by F7, F8, F9)
8. F10 -> Prothrombinase complex (F5:F10 complex)
9. F5 -> F5
10. F5 -> Prothrombinase complex (F5:F10 complex)
11. Tissue Injury -> F3
12. F13B -> F13B
13. F13B -> Fibrin polymer
14. Fibrin polymer -> Fibrin
15. Fibrin -> Fibrin degradation products (catalysed by PLG)
16. Fibrin -> [Fibrin complement receptor 3 signaling]
17. F2 -> F2 (catalysed by Prothrombinase complex (F5:F10 complex))
18. (FGG, FGB, FGA) -> Fibrin monomer (catalysed by F2)
19. Fibrin monomer -> Fibrin polymer
20. PLG -> PLG (catalysed by PLAT, PLAU)
21. SERPINF2 -| PLG
22. (SERPINB10, SERPINE1) -| PLAT
23. (SERPINB10, SERPINE1) -| PLAU

Members (22): F12, F13B, F9, F8, F11, F7, F10, F2, KLKB1, FGG, PLG, F3, F5, PLAU, FGB, KLK1, VWF, SERPINF2, PLAT, SERPINB10, SERPINE1, FGA

Compounds: Fibrin, Zinc

Pathway name: Blood clotting cascade
Organism: Equus caballus. WikiPathways WP272.
This pathway was inferred from Homo sapiens pathway WP272.gpml (WP272_r140999) with a 91.0% conversion rate.
Classified as: coagulation cascade pathway

Coagulation is a complex process by which blood forms clots. It is an important part of hemostasis (the cessation of blood loss from a damaged vessel), wherein a damaged blood vessel wall is covered by a platelet and fibrin-containing clot to stop bleeding and begin repair of the damaged vessel. Disorders of coagulation can lead to an increased risk of bleeding (hemorrhage) or clotting (thrombosis).

Source: Wikipedia

Proteins on this pathway have targeted assays available via the CPTAC Assay Portal

Linked pathways: Fibrin complement receptor 3 signaling
Diagram labels: Intrinsic pathway; Extrinsic pathway; Thrombolysis
References:
- Luchtman-Jones L et al. (1995) The current status of coagulation. Ann Med. PMID 7741998